One subsystem of cokagem C.okamuranus carotenoid curated, a genome-scale metabolic model of Cladosiphon okamuranus: 3 reactions and 5 genes.

reaction | equation | compartment | EC | gene rule | PMID
phosphatidylglycerophosphate synthase | sn-glycerol 3-phosphate + a CDP-diacylglycerol => CMP + H+ + 1-(3-sn-phosphatidyl)-sn-glycerol 3-phosphate | cytosol | - | g8776.t1 | -
phosphatidylglycerophosphatase | 1-(3-sn-phosphatidyl)-sn-glycerol 3-phosphate + H2O => an L-1-phosphatidyl-sn-glycerol + phosphate | cytosol | - | (g10691.t1) or (g18540.t1) or (g18540.t2) | -
cardiolipin synthase | 2 an L-1-phosphatidyl-sn-glycerol => a cardiolipin + glycerol | cytosol | - | g11622.t1 | -

Genes: g11622.t1, g10691.t1, g18540.t1, g18540.t2, g8776.t1

Subsystem: cardiolipin biosynthesis I